Coenzyme A biosynthesis in Hyphomicrobium nitrativorans NL23

Class: Cofactor biosynthesis. Proteins placed by automatic annotation (unreviewed entries).

Sub-pathway: CoA from (R)-pantothenate
Step 1 of 5: pantothenate kinase (EC 2.7.1.33). Genes: coaA (W911_01945, V5S9M4)
  (R)-pantothenate + ATP = (R)-4'-phosphopantothenate + ADP + H(+) [RHEA:16373]
Step 3 of 5: phosphopantothenoylcysteine decarboxylase (EC 4.1.1.36); phosphopantothenate--cysteine ligase (CTP) (EC 6.3.2.5). Genes: coaBC (W911_03190, V5SCE5)
  N-[(R)-4-phosphopantothenoyl]-L-cysteine + H(+) = (R)-4'-phosphopantetheine + CO2 [RHEA:16793]
  (R)-4'-phosphopantothenate + L-cysteine + CTP = N-[(R)-4-phosphopantothenoyl]-L-cysteine + CMP + diphosphate + H(+) [RHEA:19397]
Step 4 of 5: pantetheine-phosphate adenylyltransferase (EC 2.7.7.3). Genes: coaD (W911_10000, V5SF19)
  (R)-4'-phosphopantetheine + ATP + H(+) = 3'-dephospho-CoA + diphosphate [RHEA:19801]
Step 5 of 5: dephospho-CoA kinase (EC 2.7.1.24). Genes: coaE (W911_01855, V5S9K9)
  3'-dephospho-CoA + ATP = ADP + CoA + H(+) [RHEA:18245]
